A KEGG organism pathway
Organism: Qipengyuania gelatinilytica (Prokaryotes > Bacteria > Alphaproteobacteria > Qipengyuania)
The steps and any description are KEGG's general ones. This genome's genes are matched to them by orthology.

Reaction sequence 1 (genes listed for only part of it)
1) GTP => 2,5-Diamino-6-(5-phospho-D-ribosylamino)pyrimidin-4(3H)-one. GTP + 4 H2O <=> Formate + 2,5-Diamino-6-(5-phospho-D-ribosylamino)pyrimidin-4(3H)-one + 2 Orthophosphate (R00425, EC 3.5.4.25). Catalysed by GTP cyclohydrolase II: ribA (K3136_07010); 3,4-dihydroxy 2-butanone 4-phosphate synthase / GTP cyclohydrolase II: ribB (K3136_01880).
2) 2,5-Diamino-6-(5-phospho-D-ribosylamino)pyrimidin-4(3H)-one => 5-Amino-6-(5'-phosphoribosylamino)uracil. 2,5-Diamino-6-(5-phospho-D-ribosylamino)pyrimidin-4(3H)-one + H2O <=> 5-Amino-6-(5'-phosphoribosylamino)uracil + Ammonia (R03459, EC 3.5.4.26). Catalysed by diaminohydroxyphosphoribosylaminopyrimidine deaminase / 5-amino-6-(5-phosphoribosylamino)uracil reductase: ribD (K3136_05670).
3) 5-Amino-6-(5'-phosphoribosylamino)uracil => 5-Amino-6-(5'-phospho-D-ribitylamino)uracil. 5-Amino-6-(5'-phospho-D-ribitylamino)uracil + NADP+ <=> 5-Amino-6-(5'-phosphoribosylamino)uracil + NADPH + H+ (R03458, EC 1.1.1.193). Catalysed by diaminohydroxyphosphoribosylaminopyrimidine deaminase / 5-amino-6-(5-phosphoribosylamino)uracil reductase: ribD.
4) 5-Amino-6-(5'-phospho-D-ribitylamino)uracil => 5-Amino-6-(1-D-ribitylamino)uracil. Reaction R07280. No gene is listed for this step.
5) New starting compound: D-Ribulose 5-phosphate => L-3,4-Dihydroxybutan-2-one 4-phosphate. D-Ribulose 5-phosphate <=> L-3,4-Dihydroxybutan-2-one 4-phosphate + Formate (R07281, EC 4.1.99.12). Catalysed by 3,4-dihydroxy 2-butanone 4-phosphate synthase / GTP cyclohydrolase II: ribB.
6) 5-Amino-6-(1-D-ribitylamino)uracil + L-3,4-Dihydroxybutan-2-one 4-phosphate => 6,7-Dimethyl-8-(D-ribityl)lumazine. 5-Amino-6-(1-D-ribitylamino)uracil + L-3,4-Dihydroxybutan-2-one 4-phosphate <=> 6,7-Dimethyl-8-(D-ribityl)lumazine + 2 H2O + Orthophosphate (R04457, EC 2.5.1.78). Catalysed by 6,7-dimethyl-8-ribityllumazine synthase: ribH (K3136_01885).
7) 6,7-Dimethyl-8-(D-ribityl)lumazine => Riboflavin. 2 6,7-Dimethyl-8-(D-ribityl)lumazine <=> Riboflavin + 5-Amino-6-(1-D-ribitylamino)uracil (R00066, EC 2.5.1.9). Catalysed by riboflavin synthase: K3136_05675.
8) Riboflavin => FMN. ATP + Riboflavin <=> ADP + FMN (R00549, EC 2.7.1.26). Catalysed by riboflavin kinase / FMN adenylyltransferase: K3136_09005.
9) FMN => FAD. ATP + FMN <=> Diphosphate + FAD (R00161, EC 2.7.7.2). Catalysed by riboflavin kinase / FMN adenylyltransferase: K3136_09005.

Further reactions
  Dimethylallyl diphosphate => Dimethylallyl phosphate. Dimethylallyl diphosphate + H2O <=> Dimethylallyl phosphate + Orthophosphate (R12896, EC 3.6.1.-). Catalysed by ADP-ribose diphosphatase: K3136_12630.

Compounds on the reference map, across all species
FAD; GTP; FMN; D-Ribulose 5-phosphate; Dimethylallyl diphosphate; Riboflavin; Ribitol; Reduced riboflavin; 5-Amino-6-(5'-phosphoribosylamino)uracil; 2,5-Diamino-6-(5-phospho-D-ribosylamino)pyrimidin-4(3H)-one; FADH2; Prenol; Lumichrome; Reduced FMN; Dimethylbenzimidazole; 6,7-Dimethyl-8-(D-ribityl)lumazine; 5-Amino-6-(5'-phospho-D-ribitylamino)uracil; 5-Amino-6-(1-D-ribitylamino)uracil; 7-Hydroxy-6-methyl-8-ribityllumazine; L-3,4-Dihydroxybutan-2-one 4-phosphate; 2-Amino-5-formylamino-6-(5-phospho-D-ribosylamino)pyrimidin-4(3H)-one; 2,5-Diamino-6-(5-phospho-D-ribitylamino)pyrimidin-4(3H)-one; Dimethylallyl phosphate; Prenylated FMNH2

The pathway described above: Riboflavin metabolism - Qipengyuania gelatinilytica
KEGG pathway qge00740
Class: Metabolism > Metabolism of cofactors and vitamins

Related pathways
  Pentose phosphate pathway; Pentose and glucuronate interconversions; Purine metabolism; Porphyrin metabolism; Terpenoid backbone biosynthesis
